Organism: Ahniella affigens. Proteins placed by automatic annotation (unreviewed entries).

Member: purine-nucleoside phosphorylase (EC 2.4.2.1). Genes: C7S18_15955 (A0A2P1PUU3)
  a purine D-ribonucleoside + phosphate = a purine nucleobase + alpha-D-ribose 1-phosphate [RHEA:19805]

Pathway: purine nucleoside salvage (purine metabolism) in Ahniella affigens.
